One subsystem of KBase model GCF_000017505.1, a genome-scale metabolic model of Anaeromyxobacter sp. Fw109-5: 23 reactions and 36 genes.
The model file names no subsystems; reactions are grouped by the subsystem or pathway that their identifiers have in BiGG, VMH, KEGG or MetaCyc, so a group may be only a fragment of its pathway.

1. ATP:L-aspartate 4-phosphotransferase, EC 2.7.2.4
   ATP + L-Aspartate <-> ADP + 4-Phospho-L-aspartate  (cytosol)
   Genes: ANAE109_RS10190 and ANAE109_RS19040

2. L-Aspartate-4-semialdehyde:NADP+ oxidoreductase (phosphorylating), EC 1.2.1.11
   NADPH + H+ + 4-Phospho-L-aspartate -> NADP + Phosphate + L-Aspartate4-semialdehyde  (cytosol)
   Genes: ANAE109_RS21510 and ANAE109_RS18985

3. L-Homoserine:NAD+ oxidoreductase, EC 1.1.1.3
   NAD + L-Homoserine <-> NADH + H+ + L-Aspartate4-semialdehyde  (cytosol)
   Genes: ANAE109_RS11075 and ANAE109_RS15895

4. L-Homoserine:NADP+ oxidoreductase, EC 1.1.1.3
   NADP + L-Homoserine <-> NADPH + H+ + L-Aspartate4-semialdehyde  (cytosol)
   Genes: ANAE109_RS11075 and ANAE109_RS15895

5. ATP:(R)-glycerate 3-phosphotransferase, EC 2.7.1.31
   ATP + Glycerate <-> ADP + H+ + 3-Phosphoglycerate  (cytosol)
   Genes: ANAE109_RS02310

6. 3-Phospho-D-glycerate:NAD+ 2-oxidoreductase, EC 1.1.1.95
   NAD + 3-Phosphoglycerate <-> NADH + H+ + 3-Phosphonooxypyruvate  (cytosol)
   Genes: ANAE109_RS14900 and ANAE109_RS12825 and ANAE109_RS10100

7. 3-Phosphoserine:2-oxoglutarate aminotransferase, EC 2.6.1.52
   2-Oxoglutarate + phosphoserine <-> L-Glutamate + 3-Phosphonooxypyruvate  (cytosol)
   Genes: ANAE109_RS08765

8. Sarcosine:oxygen oxidoreductase (demethylating), EC 1.5.3.1
   H2O + O2 + Sarcosine -> H2O2 + Glycine + Formaldehyde  (cytosol)
   Genes: ANAE109_RS07075

9. 5,10-Methylenetetrahydrofolate:glycine hydroxymethyltransferase, EC 2.1.2.1
   H2O + Glycine + 5-10-Methylenetetrahydrofolate <-> L-Serine + Tetrahydrofolate  (cytosol)
   Genes: ANAE109_RS14010

10. L-Serine:pyruvate aminotransferase, EC 2.6.1.51
   Pyruvate + L-Serine <-> L-Alanine + Hydroxypyruvate  (cytosol)
   Genes: ANAE109_RS15160

11. L-serine hydro-lyase [adding 1-C-(indol-3-yl)glycerol 3-phosphate; L-tryptophan and glyceraldehyde-3-phosphate-forming], EC 4.2.1.20
   L-Serine + Indoleglycerol phosphate -> H2O + L-Tryptophan + Glyceraldehyde3-phosphate  (cytosol)
   Genes: ANAE109_RS01885 and ANAE109_RS01890 and ANAE109_RS23535

12. S-aminomethyldihydrolipoylprotein:(6S)-tetrahydrofolate aminomethyltransferase (ammonia-forming), EC 2.1.2.10
   Tetrahydrofolate + S-Aminomethyldihydrolipoylprotein -> NH3 + 5-10-Methylenetetrahydrofolate + Dihydrolipolprotein  (cytosol)
   Genes: ANAE109_RS21965 and ANAE109_RS12905 and ANAE109_RS12910 and ANAE109_RS09185

13. dihydrolipoylprotein:NAD+ oxidoreductase, EC 1.8.1.4
   NAD + Dihydrolipolprotein <-> NADH + H+ + Lipoylprotein  (cytosol)
   Genes: (ANAE109_RS21965 and ANAE109_RS09185 and ANAE109_RS12910) or (ANAE109_RS12910 and ANAE109_RS12920 and ANAE109_RS09185 and ANAE109_RS12915 and ANAE109_RS21965)

14. glycine:lipoylprotein oxidoreductase (decarboxylating and acceptor-aminomethylating), EC 1.4.4.2
   Glycine + H+ + Lipoylprotein -> CO2 + S-Aminomethyldihydrolipoylprotein  (cytosol)
   Genes: ANAE109_RS12920 or ANAE109_RS12915

15. glycine:oxygen oxidoreductase (deaminating), EC 1.4.3.19, 1.4.3.2, 1.4.3.3
   H2O + O2 + Glycine -> NH3 + H2O2 + Glyoxalate  (cytosol)
   Genes: ANAE109_RS00735

16. L-threonine acetaldehyde-lyase (glycine-forming), EC 4.1.2.5
   L-Threonine <-> Glycine + Acetaldehyde  (cytosol)
   Genes: ANAE109_RS19190 and ANAE109_RS05030

17. Acetyl-CoA:glycine C-acetyltransferase, EC 2.3.1.29
   Acetyl-CoA + Glycine <-> CoA + L-2-Amino-acetoacetate  (cytosol)
   Genes: ANAE109_RS15015

18. L-Threonine:NAD+ oxidoreductase, EC 1.1.1.103
   NAD + L-Threonine <-> NADH + H+ + L-2-Amino-acetoacetate  (cytosol)
   Genes: ANAE109_RS15020

19. ATP:L-homoserine O-phosphotransferase, EC 2.7.1.39
   ATP + L-Homoserine <-> ADP + H+ + O-Phospho-L-homoserine  (cytosol)
   Genes: ANAE109_RS17425 and ANAE109_RS10470

20. O-phospho-L-homoserine phosphate-lyase (adding water;L-threonine-forming), EC 4.2.3.1, 4.2.99.2
   H2O + O-Phospho-L-homoserine -> Phosphate + L-Threonine  (cytosol)
   Genes: ANAE109_RS18510 and ANAE109_RS10600

21. L-threonine ammonia-lyase (2-oxobutanoate-forming), EC 4.3.1.19
   L-Threonine -> NH3 + 2-Oxobutyrate  (cytosol)
   Genes: ANAE109_RS18255

22. O-phospho-L-serine phosphohydrolase, EC 3.1.3.3
   H2O + phosphoserine -> Phosphate + L-Serine  (cytosol)
   Genes: ANAE109_RS10470 and ANAE109_RS12530 and ANAE109_RS06175

23. L-cystathionine cysteine-lyase (deaminating; 2-oxobutanoate-forming), EC 4.4.1.1
   H2O + Cystathionine -> NH3 + L-Cysteine + 2-Oxobutyrate  (cytosol)
   Genes: ANAE109_RS19740

Genes: ANAE109_RS21965, ANAE109_RS09185, ANAE109_RS12910, ANAE109_RS12920, ANAE109_RS12915, ANAE109_RS10190, ANAE109_RS19040, ANAE109_RS02310, ANAE109_RS14010, ANAE109_RS00735, ANAE109_RS07075, ANAE109_RS11075, ANAE109_RS15895, ANAE109_RS21510, ANAE109_RS18985, ANAE109_RS18255, ANAE109_RS15160, ANAE109_RS17425, ANAE109_RS10470, ANAE109_RS12530, ANAE109_RS06175, ANAE109_RS18510, ANAE109_RS10600, ANAE109_RS14900, ANAE109_RS12825, ANAE109_RS10100, ANAE109_RS12905, ANAE109_RS15020, ANAE109_RS19740, ANAE109_RS19190, ANAE109_RS05030, ANAE109_RS01885, ANAE109_RS01890, ANAE109_RS23535, ANAE109_RS15015, ANAE109_RS08765

Subsystem: Glycine, serine and threonine metabolism